MapMan bin: Protein biosynthesis > organelle machinery > mitochondrial ribosome > large ribosomal subunit proteome > component mtRPL27
Species: Triticum dicoccoides
Database: MapMan bin assignment (PLAZA 5.0)
Identifier: 17.7.1.1.24
Parent bin: Protein biosynthesis > organelle machinery > mitochondrial ribosome > large ribosomal subunit proteome

Genes assigned to this bin (3):
- LOC119354874 (50S ribosomal protein L27-like)
- LOC119267796 (50S ribosomal protein L27-like)
- TRIDC3BG027010
